Organism: Breoghania corrubedonensis. Proteins placed by automatic annotation (unreviewed entries).

Sub-pathway: GMP from XMP (L-Gln route)
Step 1 of 1: GMP synthase (glutamine-hydrolyzing) (EC 6.3.5.2). Genes: guaA (C8N35_104143, A0A2T5V9V0)
  XMP + L-glutamine + ATP + H2O = GMP + L-glutamate + AMP + diphosphate + 2 H(+) [RHEA:11680]

Pathway: GMP biosynthesis (purine metabolism) in Breoghania corrubedonensis.
